One subsystem of 1702285.3 (emmamglass/ProbioticsAndWomensHealth), a genome-scale metabolic model of Intestinimonas gabonensis: 3 reactions and 3 genes.
The model file names no subsystems; reactions are grouped by the subsystem or pathway that their identifiers have in BiGG, VMH, KEGG or MetaCyc, so a group may be only a fragment of its pathway.
Gene identifiers with a prefix, such as vir:X953_15095, appear to be sequence matches in KEGG and can belong to other species.

1. Sulfatide sulfohydrolase, EC 3.1.6.1, 3.1.6.8
   Sulfatide + H2O <=> Sulfate + Cerebroside + H+  (cytosol)
   Genes: vir:X953_15095

2. R06099, EC 3.2.1.23
   LacCer + H2O <=> alpha-D-Galactose + Glucocerebroside  (cytosol)
   Genes: lrs:PX52LOC_03356

3. D-Glucosyl-N-acylsphingosine glucohydrolase, EC 3.2.1.45
   H2O + Glucocerebroside <=> Ceramide + ALPHA-D-GLUCOSE  (cytosol)
   Genes: pjd:Pjdr2_3554

Subsystem: Sphingolipid metabolism